Organism: Octadecabacter ascidiaceicola. Proteins placed by automatic annotation (unreviewed entries).

Member: D-alanine--D-alanine ligase (EC 6.3.2.4). Genes: ddlB (OCA8868_01616, A0A238K671)
  2 D-alanine + ATP = D-alanyl-D-alanine + ADP + phosphate + H(+) [RHEA:11224]
Member: UDP-N-acetylmuramate dehydrogenase (EC 1.3.1.98). Genes: murB (OCA8868_01615, A0A238K4T9)
  UDP-N-acetyl-alpha-D-muramate + NADP(+) = UDP-N-acetyl-3-O-(1-carboxyvinyl)-alpha-D-glucosamine + NADPH + H(+) [RHEA:12248]
Member: glutamate racemase (EC 5.1.1.3). Genes: murI (OCA8868_00423, A0A238JLK2)
  L-glutamate = D-glutamate [RHEA:12813]
Member: UDP-N-acetylmuramoyl-L-alanine--D-glutamate ligase (EC 6.3.2.9). Genes: murD (OCA8868_01607, A0A238K4R8)
  UDP-N-acetyl-alpha-D-muramoyl-L-alanine + D-glutamate + ATP = UDP-N-acetyl-alpha-D-muramoyl-L-alanyl-D-glutamate + ADP + phosphate + H(+) [RHEA:16429]
Member: UDP-N-acetylglucosamine 1-carboxyvinyltransferase (EC 2.5.1.7). Genes: murA (OCA8868_01947, A0A238K8X9)
  phosphoenolpyruvate + UDP-N-acetyl-alpha-D-glucosamine = UDP-N-acetyl-3-O-(1-carboxyvinyl)-alpha-D-glucosamine + phosphate [RHEA:18681]
Member: UDP-N-acetylmuramate--L-alanine ligase (EC 6.3.2.8). Genes: murC (OCA8868_01611, A0A238K4Y0)
  UDP-N-acetyl-alpha-D-muramate + L-alanine + ATP = UDP-N-acetyl-alpha-D-muramoyl-L-alanine + ADP + phosphate + H(+) [RHEA:23372]
Member: UDP-N-acetylmuramoyl-L-alanyl-D-glutamate--2,6-diaminopimelate ligase (EC 6.3.2.13). Genes: murE (OCA8868_01603, A0A238K4W8)
  UDP-N-acetyl-alpha-D-muramoyl-L-alanyl-D-glutamate + meso-2,6-diaminopimelate + ATP = UDP-N-acetyl-alpha-D-muramoyl-L-alanyl-gamma-D-glutamyl-meso-2,6-diaminopimelate + ADP + phosphate + H(+) [RHEA:23676]
Member: peptidoglycan glycosyltransferase (EC 2.4.99.28). Genes: mrcA (OCA8868_00463, A0A238JLT0), pbpG_1 (OCA8868_02200, A0A238KAP0), pbpG_2 (OCA8868_02518, A0A238KF93), mrdB (OCA8868_03247, A0A238KQE3)
  [GlcNAc-(1->4)-Mur2Ac(oyl-L-Ala-gamma-D-Glu-L-Lys-D-Ala-D-Ala)](n)-di-trans,octa-cis-undecaprenyl diphosphate + beta-D-GlcNAc-(1->4)-Mur2Ac(oyl-L-Ala-gamma-D-Glu-L-Lys-D-Ala-D-Ala)-di-trans,octa-cis-undecaprenyl diphosphate = [GlcNAc-(1->4)-Mur2Ac(oyl-L-Ala-gamma-D-Glu-L-Lys-D-Ala-D-Ala)](n+1)-di-trans,octa-cis-undecaprenyl diphosphate + di-trans,octa-cis-undecaprenyl diphosphate + H(+) [RHEA:23708]
Member: UDP-N-acetylmuramoyl-tripeptide--D-alanyl-D-alanine ligase (EC 6.3.2.10). Genes: murF (OCA8868_01604, A0A238K4Q5)
  D-alanyl-D-alanine + UDP-N-acetyl-alpha-D-muramoyl-L-alanyl-gamma-D-glutamyl-meso-2,6-diaminopimelate + ATP = UDP-N-acetyl-alpha-D-muramoyl-L-alanyl-gamma-D-glutamyl-meso-2,6-diaminopimeloyl-D-alanyl-D-alanine + ADP + phosphate + H(+) [RHEA:28374]
Member: phospho-N-acetylmuramoyl-pentapeptide-transferase (EC 2.7.8.13). Genes: mraY (OCA8868_01605, A0A238K722)
  UDP-N-acetyl-alpha-D-muramoyl-L-alanyl-gamma-D-glutamyl-meso-2,6-diaminopimeloyl-D-alanyl-D-alanine + di-trans,octa-cis-undecaprenyl phosphate = di-trans,octa-cis-undecaprenyl diphospho-N-acetyl-alpha-D-muramoyl-L-alanyl-D-glutamyl-meso-2,6-diaminopimeloyl-D-alanyl-D-alanine + UMP [RHEA:28386]
Member: undecaprenyldiphospho-muramoylpentapeptide beta-N-acetylglucosaminyltransferase (EC 2.4.1.227). Genes: murG (OCA8868_01610, A0A238K7I3)
  di-trans,octa-cis-undecaprenyl diphospho-N-acetyl-alpha-D-muramoyl-L-alanyl-D-glutamyl-meso-2,6-diaminopimeloyl-D-alanyl-D-alanine + UDP-N-acetyl-alpha-D-glucosamine = di-trans,octa-cis-undecaprenyl diphospho-[N-acetyl-alpha-D-glucosaminyl-(1->4)]-N-acetyl-alpha-D-muramoyl-L-alanyl-D-glutamyl-meso-2,6-diaminopimeloyl-D-alanyl-D-alanine + UDP + H(+) [RHEA:31227]
Other members. Genes: OCA8868_00144 (A0A238JK19), erfK_1 (OCA8868_00445, A0A238JN21), dacD (OCA8868_00845, A0A238JQJ2), murJ (OCA8868_01830, A0A238K8H9), OCA8868_01882 (A0A238K9P5), OCA8868_02628 (A0A238KGL5), OCA8868_02462 (A0A238KGP3), erfK_2 (OCA8868_02657, A0A238KHH0), erfK_3 (OCA8868_03041, A0A238KP38)

Pathway: peptidoglycan biosynthesis (cell wall biogenesis) in Octadecabacter ascidiaceicola.
